# Phytohormone action > jasmonic acid

Organism: Miscanthus sinensis
Source: MapMan bin assignment (PLAZA 5.0)

Phytohormone action > jasmonic acid > biosynthesis (26):
Misin02G301300, Misin08G093900, Misin12G173200, Misin01G494800, Misin03G142300, Misin11G169300, Misin11G169200, Misin01G428600, Misin01G461600, Misin01G312100, Misin12G095500, Misin02G455300, Misin13G128400, Misin07G289700, MisinT046800, Misin03G142900, Misin07G230900, Misin04G161500, Misin19G052200, MisinT436300, Misin11G100000, Misin07G076000, Misin02G438500, Misin19G005700, Misin02G055300,
Misin12G173300

Phytohormone action > jasmonic acid > perception and signal transduction (10):
Misin01G335700, Misin01G406000, Misin02G314500, Misin02G402500, Misin03G332400, Misin05G334400, Misin06G332600, Misin16G152800, Misin17G160500, MisinT407500

Phytohormone action > jasmonic acid > conjugation and degradation (15):
Misin05G018300, Misin05G018400, Misin05G331500, Misin06G008400, Misin06G328600, Misin09G120300, Misin10G021200, Misin10G093700, Misin13G132500, Misin14G037800, Misin15G048800, Misin16G151000, Misin16G258700, Misin17G258900, MisinT476400

Identifier: 11.7
Parent bin: Phytohormone action
Child terms with annotated genes: Phytohormone action > jasmonic acid > biosynthesis (26); Phytohormone action > jasmonic acid > perception and signal transduction (10); Phytohormone action > jasmonic acid > conjugation and degradation (15)
